A KEGG organism pathway
Organism: Corynebacterium freneyi (Prokaryotes > Bacteria > Actinomycetota > Corynebacterium)
Derived from the reference map by orthology, which does not show that the pathway is active here.

Reactions
- D-Glucose 1-phosphate => dTDP-glucose. dTTP + D-Glucose 1-phosphate <=> Diphosphate + dTDP-glucose (R02328, EC 2.7.7.24). Catalysed by glucose-1-phosphate thymidylyltransferase: rfbA (I6L56_09805).
- dTDP-glucose => dTDP-4-oxo-6-deoxy-D-glucose. dTDP-glucose <=> dTDP-4-oxo-6-deoxy-D-glucose + H2O (R06513, EC 4.2.1.46). Catalysed by dTDP-glucose 4,6-dehydratase: I6L56_09795.

Compounds on the reference map, across all species
D-Glucose 1-phosphate; dTDP-glucose; dTDP-4-amino-4,6-dideoxy-D-glucose; Acarbose; dTDP-4-oxo-6-deoxy-D-glucose; Validamycin A; 2-epi-5-epi-Valiolone; 2-epi-5-epi-Valiolone 7-phosphate; 5-epi-Valiolone 7-phosphate; 5-epi-Valiolone; 2-Keto-5-epi-valiolone; Valienone; Valienone 7-phosphate; Salbostatin; Cetoniacytone A; Validoxylamine A; alpha-D-Sedoheptulopyranose 7-phosphate; Acarbose 7IV-phosphate; 5-epi-Valiolol 7-phosphate; 1-epi-Valienol 7-phosphate; 1,7-Diphospho-1-epi-valienol; NDP-1-epi-valienol 7-phosphate; dTDP-acarviose-7-phosphate; 1-epi-Valienol 1-phosphate; NDP-1-epi-valienol; Salbostatin 6'-phosphate; Validamine 7-phosphate; Validone 7-phosphate; Validoxylamine A 7'-phosphate; 2-Amino-5-epi-valiolone; 2-Aminovalienone; Cetoniacytone B; Validamycin B; Valienol 1-phosphate; GDP-valienol; Valienol 7-phosphate

Name of this pathway: Acarbose and validamycin biosynthesis - Corynebacterium freneyi
KEGG pathway cfy00525
Class: Metabolism > Biosynthesis of other secondary metabolites

Related pathways
- Pentose phosphate pathway; Amino sugar and nucleotide sugar metabolism
